Organism: Arabidopsis halleri
Source: AhalleriCyc enzyme list, placed on PMN pathways by enzyme name (computationally predicted pathway/genome database)

Reaction steps:
1. glyoxylate + L-alanine <=> glycine + pyruvate (EC 2.6.1.44)
   enzyme: serine--pyruvate aminotransferase, encoded by Ah2G21470, Ah1G27430, Ah2U01760, Ah4G25850, Ah3G09550, Ah3G35320

Genes (6): Ah2G21470, Ah1G27430, Ah2U01760, Ah4G25850, Ah3G09550, Ah3G35320

This is the pathway glycine biosynthesis III

Identifier: GLYSYN-ALA-PWY
Pathway class: Glycine Biosynthesis
Evidence in the reference record: computational

Summary (from the reference record of this pathway):
General Background

Saccharomyces cerevisiae can biosynthesize glycine via three different pathways.

When the cells are grown with glucose as the carbon source, two alternative pathways operate. In one pathway L-threonine aldolase, encoded by GLY1, produces glycine from L-threonine (which is produced from the glycolytic intermediate oxaloacetate) (see glycine biosynthesis IV). In the other pathway glycine is formed from L-serine (a product of 3-phospho-D-glycerate, another glycolytic intermediate) via two serine hydroxymethyltransferases - a cytosolic enzyme (SHMT2) and a mitochondrial enzyme (SHMT1) (see glycine biosynthesis I). The two isoforms are reported to work in opposite directions, depending on the culture conditions [PMID 9398220].

When the cells are grown with a non-fermentable carbon source, such as ethanol and acetate, glycine is produced from glyoxylate, a product of the glyoxylate cycle, by the enzyme alanine--glyoxylate aminotransferase 1 (see glycine biosynthesis III).

About This Pathway

alanine--glyoxylate aminotransferase 1 is one of three different enzymes used for glycine synthesis in Saccharomyces cerevisiae. This enzyme is active only during growth on non-fermentable carbon sources, and enables Saccharomyces cerevisiae to grow on ethanol as sole carbon source, by alleviating the need for glycolytic intermediates as the precursors for glycine [PMID 14745783].

Alanine--glyoxylate transaminase is widely distributed, and has been documented in archaea, bacteria and eukaryota.
